# Chromatin organisation > DNA methylation > RNA-directed DNA methylation (RdDM) pathway > DNA methylation accessory complex (DDR) > component DMS3

Organism: Ceratophyllum demersum
Source: MapMan bin assignment (PLAZA 5.0)

Genes assigned to this bin (1):
- CDE03G0337

Identifier: 12.5.1.14.2
Parent bin: Chromatin organisation > DNA methylation > RNA-directed DNA methylation (RdDM) pathway > DNA methylation accessory complex (DDR)
